L-proline degradation into L-glutamate in Devosia soli

Class: Amino-acid degradation. Proteins placed by automatic annotation (unreviewed entries).

Sub-pathway: L-glutamate from L-proline
Step 2 of 2: L-glutamate gamma-semialdehyde dehydrogenase (EC 1.2.1.88); proline dehydrogenase (EC 1.5.5.2). Genes: VW35_02835 (A0A0F5LFP2)
  L-glutamate 5-semialdehyde + NAD(+) + H2O = L-glutamate + NADH + 2 H(+) [RHEA:30235]
  L-proline + a quinone = (S)-1-pyrroline-5-carboxylate + a quinol + H(+) [RHEA:23784]
